FMN biosynthesis in Mesobacillus zeae

Class: Cofactor biosynthesis. Proteins placed by automatic annotation (unreviewed entries).

Sub-pathway: FMN from riboflavin (ATP route)
Step 1 of 1: riboflavin kinase (EC 2.7.1.26); FAD synthase (EC 2.7.7.2). Genes: D1970_04175 (A0A398BE14)
  riboflavin + ATP = FMN + ADP + H(+) [RHEA:14357]
  FMN + ATP + H(+) = FAD + diphosphate [RHEA:17237]
